MapMan bin: Carbohydrate metabolism > starch metabolism > degradation > dephosphorylation > alpha-amylase-binding scaffold protein (LSF1)
Species: Miscanthus sinensis
Database: MapMan bin assignment (PLAZA 5.0)
Identifier: 3.2.3.2.3
Parent bin: Carbohydrate metabolism > starch metabolism > degradation > dephosphorylation

Genes assigned to this bin (2):
- Misin07G322000
- Misin13G088300
